L-proline biosynthesis in Kytococcus schroeteri

Class: Amino-acid biosynthesis. Proteins placed by automatic annotation (unreviewed entries).

Sub-pathway: L-proline from L-glutamate 5-semialdehyde
Step 1 of 1: pyrroline-5-carboxylate reductase (EC 1.5.1.2). Genes: proC (CYJ76_03605, A0A2I1PC95)
  L-proline + NADP(+) = (S)-1-pyrroline-5-carboxylate + NADPH + 2 H(+) [RHEA:14109]
  L-proline + NAD(+) = (S)-1-pyrroline-5-carboxylate + NADH + 2 H(+) [RHEA:14105]

Not placed at a step:
Other members. Genes: rocD (CYJ76_03040, A0A2I1PCP2)
